Organism: Pseudomonas mangrovi. Proteins placed by automatic annotation (unreviewed entries).

Sub-pathway: dinitrogen from nitrate
Step 4 of 4: nitrous-oxide reductase (EC 1.7.2.4). Genes: nosZ (DBO85_08740, A0A2T5PAB6)
  N2 + 2 Fe(III)-[cytochrome c] + H2O = nitrous oxide + 2 Fe(II)-[cytochrome c] + 2 H(+) [RHEA:43108]

Pathway: nitrate reduction (denitrification) (nitrogen metabolism) in Pseudomonas mangrovi.
